MapMan bin: Cell cycle organisation > DNA replication > elongation > DNA-tracking platform
Species: Triticum turgidum
Database: MapMan bin assignment (PLAZA 5.0)
Identifier: 13.2.3.4
Parent bin: Cell cycle organisation > DNA replication > elongation
Child terms with annotated genes: Cell cycle organisation > DNA replication > elongation > DNA-tracking platform > sliding clamp protein (PCNA) (4); Cell cycle organisation > DNA replication > elongation > DNA-tracking platform > PCNA sliding clamp loader complex (10)

Cell cycle organisation > DNA replication > elongation > DNA-tracking platform > sliding clamp protein (PCNA) (4):
TRITD6Av1G214910, TRITD6Bv1G213370, TRITD2Av1G218340, TRITD2Bv1G181480

Cell cycle organisation > DNA replication > elongation > DNA-tracking platform > PCNA sliding clamp loader complex (10):
TRITD7Bv1G161760, TRITD2Bv1G198610, TRITD6Av1G195670, TRITD5Bv1G068580, TRITD6Bv1G188780, TRITD5Av1G079160, TRITD2Av1G236570, TRITD5Bv1G213140, TRITD5Av1G216190, TRITD7Av1G208070
